Organism: Streptococcus suis BM407. Proteins placed by automatic annotation (unreviewed entries).

Sub-pathway: formate from pyruvate
Step 1 of 1: formate C-acetyltransferase (EC 2.3.1.54). Genes: pfl (SSUBM407_0184, A0A0H3MT92)
  formate + acetyl-CoA = pyruvate + CoA [RHEA:11844]

Pathway: pyruvate fermentation (fermentation) in Streptococcus suis BM407.
